L-proline biosynthesis I

Organism: Zea mays NC358
Source: MaizeGDB_E2P2_NC358 E2P2 pathway table (computationally predicted pathway/genome database)

Steps:
1. L-glutamate + ATP => γ-L-glutamyl 5-phosphate + ADP (EC 2.7.2.11; GLUTKIN-RXN)
   enzyme: glutamate 5-kinase, encoded by Zm00037ab294000, Zm00037ab351600, Zm00037ab371520, Zm00037ab388520
2. γ-L-glutamyl 5-phosphate + NADPH + H+ => L-glutamate 5-semialdehyde + phosphate + NADP+ (EC 1.2.1.41; GLUTSEMIALDEHYDROG-RXN)
   enzyme: glutamate-5-semialdehyde dehydrogenase, encoded by Zm00037ab294000, Zm00037ab351600, Zm00037ab371520, Zm00037ab388520
3. L-glutamate 5-semialdehyde <=> H+ + H2O + (S)-1-pyrroline-5-carboxylate (SPONTPRO-RXN; spontaneous)
4. (S)-1-pyrroline-5-carboxylate + NAD(P)H + 2 H+ => L-proline + NAD(P)+ (EC 1.5.1.2; PYRROLINECARBREDUCT-RXN)
   enzyme: pyrroline-5-carboxylate reductase, encoded by Zm00037ab141930

Genes (5): Zm00037ab294000, Zm00037ab351600, Zm00037ab371520, Zm00037ab388520, Zm00037ab141930

Identifier: PROSYN-PWY
Pathway class: L-proline Biosynthesis
Linked pathways: L-glutamate -> L-glutamate Biosynthesis
Evidence in the reference record: experimental
